A KEGG organism pathway
Organism: Cephus cinctus (wheat stem sawfly) (Eukaryotes > Animals > Insects > Hymenoptera)
Derived from the reference map by orthology, which does not show that the pathway is active here.

Interactions and regulation (reference wiring, genes placed by orthology)
- 107265508 [CALM]/107265774 [CALM]/107265484 [CALM] binds ninaC/107268033 [MYO3].
- ninaC/107268033 [MYO3] binds Arp1.
- Arr2 binds ninaC/107268033 [MYO3].
- Galphaq/Gbeta76C/Ggamma30A activates Plc21C/107266907 [PLCB]/107268047 [PLCB].
- Plc21C/107266907 [PLCB]/107268047 [PLCB] activates Diacylglycerol and D-myo-Inositol 1,4,5-trisphosphate.
- Diacylglycerol activates Pkc53E.
- Pkc53E activates Trpgamma/trp by phosphorylation.
- D-myo-Inositol 1,4,5-trisphosphate activates Itpr.
- CaMKII inhibits Arr2 by phosphorylation.
- Arachidonate activates Trpgamma/trp.
- Calcium cation activates Pkc53E.
- Calcium cation binds 107265508 [CALM]/107265774 [CALM]/107265484 [CALM].
- Arr2 changes state to Arr2.
- Calcium cation acts indirectly on Trpgamma/trp.

Genes
- Galphaq (107272253): guanine nucleotide-binding protein G(q) subunit alpha isoform X3 [K04634]
- Gbeta76C (107263616): guanine nucleotide-binding protein subunit beta-2 [K07972]
- Ggamma30A (107267814): guanine nucleotide-binding protein subunit gamma-e [K04547]
- 107266907: 1-phosphatidylinositol 4,5-bisphosphate phosphodiesterase isoform X1 [K05858; EC 3.1.4.11]
- 107268047: 1-phosphatidylinositol 4,5-bisphosphate phosphodiesterase [K05858; EC 3.1.4.11]
- Plc21C (107268124): 1-phosphatidylinositol 4,5-bisphosphate phosphodiesterase classes I and II isoform X1 [K05858; EC 3.1.4.11]
- Trpgamma (107266925): transient receptor potential-gamma protein isoform X4 [K04967]
- trp (107268588): transient receptor potential protein [K04967]
- trpl (107272677): transient-receptor-potential-like protein isoform X1 [K13803]
- Pkc53E (107268095): protein kinase C, brain isozyme isoform X2 [K02677; EC 2.7.11.13]
- 107265508: calmodulin-beta isoform X1 [K02183]
- 107265774: calmodulin isoform X1 [K02183]
- 107265484: calmodulin-like protein 4 [K02183]
- ninaC (107275116): neither inactivation nor afterpotential protein C isoform X1 [K08834; EC 2.7.11.1]
- 107268033: myosin-IIIb isoform X1 [K08834; EC 2.7.11.1]
- Arp1 (107268983): actin, cytoplasmic A3a [K05692]
- Arr2 (107266135): arrestin homolog [K13805]
- Itpr (107274736): inositol 1,4,5-trisphosphate receptor isoform X1 [K04958]
- Gprk1 (107271505): G protein-coupled receptor kinase 1 isoform X1 [K00910; EC 2.7.11.15]
- CaMKII (107265085): calcium/calmodulin-dependent protein kinase type II alpha chain isoform X33 [K04515; EC 2.7.11.17]
- 107268010: sn1-specific diacylglycerol lipase beta isoform X1 [K13806; EC 3.1.1.116]
- inaE (107271443): sn1-specific diacylglycerol lipase alpha isoform X1 [K13806; EC 3.1.1.116]

Name of this pathway: Phototransduction - fly - Cephus cinctus (wheat stem sawfly)
KEGG pathway ccin04745
Class: Organismal Systems > Sensory system

Phototransduction is the process that converts the signal of light (photons) into a change of membrane potential in photoreceptor cells. Drosophila visual signaling is initiated with the activation of rhodopsin by light. Rhodopsin is composed of a protein, opsin, covalently linked to a chromophore, 3-hydroxy-11-cis-retinal. Upon absorption of a light photon the chromophore is isomerized from the 11-cis to the all-trans configuration which induces a structural change that activates the opsin. This photoconversion activates heterotrimeric Gq protein via GTP-GDP exchange, releasing the G(alpha)q subunit. G(alpha)q activates PLC, generating InsP3 and DAG from PIP2. DAG may further release polyunsaturated fatty acids (PUFAs) via action of DAG lipase. This reaction leads to the opening of cation-selective channels (trp and trpl genes) and causes the depolarization of the photoreceptor cells. The transduction proteins rhodopsin, G(alpha)q, PLC, PKC, TRP, and TRPL are coordinated by a polymer of INAD scaffold proteins.
